Organism: Streptococcus sinensis. Proteins placed by automatic annotation (unreviewed entries).

Member: UTP--glucose-1-phosphate uridylyltransferase (EC 2.7.7.9). Genes: SSIN_0155 (A0A0A0DIT4)
  alpha-D-glucose 1-phosphate + UTP + H(+) = UDP-alpha-D-glucose + diphosphate [RHEA:19889]

Pathway: nucleotide-sugar metabolism (carbohydrate metabolism) in Streptococcus sinensis.
